DTTP biosynthesis in Weissella coleopterorum

Class: Pyrimidine metabolism. Proteins placed by automatic annotation (unreviewed entries).

Member: thymidylate synthase (EC 2.1.1.45). Genes: thyA (G7084_00700, A0A6G8AYL6)
  dUMP + (6R)-5,10-methylene-5,6,7,8-tetrahydrofolate = 7,8-dihydrofolate + dTMP [RHEA:12104]
